Organism: Acinetobacter marinus. Proteins placed by automatic annotation (unreviewed entries).

Sub-pathway: isopentenyl diphosphate from 1-deoxy-D-xylulose 5-phosphate
Step 1 of 6: 1-deoxy-D-xylulose-5-phosphate reductoisomerase (EC 1.1.1.267). Genes: dxr (SAMN05421749_102427, A0A1G6HRK6)
  2-C-methyl-D-erythritol 4-phosphate + NADP(+) = 1-deoxy-D-xylulose 5-phosphate + NADPH + H(+) [RHEA:13717]
Step 2 of 6: 2-C-methyl-D-erythritol 4-phosphate cytidylyltransferase (EC 2.7.7.60). Genes: ispD (SAMN05421749_101383, A0A1G6GSU0)
  2-C-methyl-D-erythritol 4-phosphate + CTP + H(+) = 4-CDP-2-C-methyl-D-erythritol + diphosphate [RHEA:13429]
Step 3 of 6: 4-(cytidine 5'-diphospho)-2-C-methyl-D-erythritol kinase (EC 2.7.1.148). Genes: ispE (SAMN05421749_10966, A0A1G6NC86)
  4-CDP-2-C-methyl-D-erythritol + ATP = 4-CDP-2-C-methyl-D-erythritol 2-phosphate + ADP + H(+) [RHEA:18437]
Step 4 of 6: 2-C-methyl-D-erythritol 2,4-cyclodiphosphate synthase (EC 4.6.1.12). Genes: ispF (SAMN05421749_101149, A0A1G6GLR4)
  4-CDP-2-C-methyl-D-erythritol 2-phosphate = 2-C-methyl-D-erythritol 2,4-cyclic diphosphate + CMP [RHEA:23864]
Step 5 of 6: (E)-4-hydroxy-3-methylbut-2-enyl-diphosphate synthase (flavodoxin) (EC 1.17.7.3). Genes: ispG (SAMN05421749_10713, A0A1G6MHH4)
  (2E)-4-hydroxy-3-methylbut-2-enyl diphosphate + oxidized [flavodoxin] + H2O + 2 H(+) = 2-C-methyl-D-erythritol 2,4-cyclic diphosphate + reduced [flavodoxin] [RHEA:43604]
Step 6 of 6: 4-hydroxy-3-methylbut-2-enyl diphosphate reductase (EC 1.17.7.4). Genes: ispH (SAMN05421749_10459, A0A1G6KGX8)
  isopentenyl diphosphate + 2 oxidized [2Fe-2S]-[ferredoxin] + H2O = (2E)-4-hydroxy-3-methylbut-2-enyl diphosphate + 2 reduced [2Fe-2S]-[ferredoxin] + 2 H(+) [RHEA:24488]
  dimethylallyl diphosphate + 2 oxidized [2Fe-2S]-[ferredoxin] + H2O = (2E)-4-hydroxy-3-methylbut-2-enyl diphosphate + 2 reduced [2Fe-2S]-[ferredoxin] + 2 H(+) [RHEA:24825]

Pathway: isopentenyl diphosphate biosynthesis via DXP pathway (isoprenoid biosynthesis) in Acinetobacter marinus.
